# vascular endothelial growth factor signaling pathway

Organism: Pan paniscus
Source: Rat Genome Database Pathway Ontology annotations
Evidence codes: ISO sequence orthology

The VEGF family plays key roles in angiogenesis and lymphangiogenesis. Through their receptors, VEGFs can initiate a diverse and complex network of signaling cascades. Deregulation of VEGF-mediated pathways, mostly through upregulation of VEGF expression, has been implicated in a number of conditions, primarily cancer.

Genes annotated directly (24):
- PTK2 (protein tyrosine kinase 2): ISO PMID:17658244
- CCL2 (C-C motif chemokine ligand 2): ISO PMID:14693680
- PLCG1 (phospholipase C gamma 1): ISO from PID; ISO PMID:17658244
- EGLN1 (egl-9 family hypoxia inducible factor 1): ISO PMID:14597660
- NRP1 (neuropilin 1): ISO from PID; ISO PMID:15563310
- EGLN2 (egl-9 family hypoxia inducible factor 2): ISO PMID:12876291; ISO PMID:14597660
- PRKCD (protein kinase C delta): ISO from PID; ISO PMID:15541367
- FYN (FYN proto-oncogene, Src family tyrosine kinase): ISO from PID; ISO PMID:17658244
- EGLN3 (egl-9 family hypoxia inducible factor 3): ISO PMID:14597660
- HIF1A (hypoxia inducible factor 1 subunit alpha): ISO PMID:15563310; ISO PMID:18614764
- VEGFB (vascular endothelial growth factor B): ISO PMID:16633338
- PGF (placental growth factor): ISO PMID:16633338; ISO PMID:7706320
- PRKCB (protein kinase C beta): ISO PMID:17658244
- FLT1 (fms related receptor tyrosine kinase 1): ISO from PID; ISO PMID:15785231; ISO PMID:16633338
- SHB (SH2 domain containing adaptor protein B): ISO from PID; ISO PMID:17658244
- VEGFA (vascular endothelial growth factor A): ISO PMID:12181492; ISO PMID:15563310
- VEGFC (vascular endothelial growth factor C): ISO from PID; ISO PMID:11683876; ISO PMID:15563310
- VEGFD (vascular endothelial growth factor D): ISO from PID; ISO PMID:11683876; ISO PMID:15563310
- PRKCZ (protein kinase C zeta): ISO PMID:17658244
- KDR (kinase insert domain receptor): ISO from PID; ISO PMID:15563310; ISO PMID:15785231; 1 more
- FLT4 (fms related receptor tyrosine kinase 4): ISO from PID; ISO PMID:11683876; ISO PMID:15563310; 1 more
- SH2D2A (SH2 domain containing 2A): ISO from PID; ISO PMID:17658244
- NCK1 (NCK adaptor protein 1): ISO from PID; ISO PMID:17658244
- PRKCA (protein kinase C alpha): ISO from PID; ISO PMID:17658244

Genes annotated directly: ISO from PID (59):
AKAP1, AKT1, ARF1, BRAF, CALM1, CALM2, CALM3, CAMKK2, CAV1, CBL, CDC42, CDH5, CTNNA1, CTNNB1, DNM2, FBXW11, FES, GAB1, GRB10, GRB2, HGS, HSP90AA1, HSP90AB1, IQGAP1, ITGAV,
ITGB3, MAP2K1, MAP2K2, MAP2K6, MAPK1, MAPK11, MAPK14, MAPK3, MAPKAPK2, MYOF, NCK2, NEDD4, NOS3, NRP2, PAK2, PDPK1, PIK3CA, PIK3R1, PRKAA1, PRKAA2, PRKAB1, PRKACA, PRKAG1, PTK2B, PTPN11,
PTPN6, PTPRJ, PXN, RAF1, RHOA, ROCK1, SRC, VCL, VTN

Identifier: PW:0000243
Parent terms: is a growth factor signaling pathway; part of cardiovascular system homeostasis pathway
Child terms with annotated genes: altered vascular endothelial growth factor signaling pathway (3)
